# Carotenoid biosynthesis - Saccharolobus shibatae
KEGG pathway sshi00906
Organism: Saccharolobus shibatae (Prokaryotes > Archaea > Thermoproteota > Saccharolobus)
The steps and any description are KEGG's general ones. This genome's genes are matched to them by orthology.
Class: Metabolism > Metabolism of terpenoids and polyketides

Lycopene biosynthesis, geranylgeranyl-PP => lycopene (module M00097, complete in this genome):
Step 1: Geranylgeranyl diphosphate => Prephytoene diphosphate. 2 Geranylgeranyl diphosphate <=> Diphosphate + Prephytoene diphosphate (R02065, EC 2.5.1.32). Catalysed by 15-cis-phytoene synthase: J5U23_02087.
Step 2: Prephytoene diphosphate => 15-cis-Phytoene. Prephytoene diphosphate <=> Diphosphate + 15-cis-Phytoene (R04218, EC 2.5.1.32). Catalysed by 15-cis-phytoene synthase: J5U23_02087.
Step 3: 15-cis-Phytoene => 15,9'-dicis-Phytofluene. Reaction R09653. No gene is listed for this step.
Step 4: 15,9'-dicis-Phytofluene => 9,15,9'-tricis-zeta-Carotene. Reaction R09654. No gene is listed for this step.
Step 5: 9,15,9'-tricis-zeta-Carotene => 9,9'-dicis-zeta-Carotene. Reaction R09655. No gene is listed for this step.
Step 6: 9,9'-dicis-zeta-Carotene => 7,9,9'-tricis-Neurosporene. Reaction R09656. No gene is listed for this step.
Step 7: 7,9,9'-tricis-Neurosporene => 7,9,7',9'-tetracis-Lycopene. Reaction R09658. No gene is listed for this step.
Step 8: 7,9,7',9'-tetracis-Lycopene => Lycopene. Reaction R07512. No gene is listed for this step.
Step 9: From the product of step 2: 15-cis-Phytoene => all-trans-Phytofluene. 15-cis-Phytoene + Acceptor <=> all-trans-Phytofluene + Reduced acceptor (R09692, EC 1.3.99.28, 1.3.99.29, 1.3.99.31). Catalysed by phytoene desaturase: J5U23_02089.
Step 10: all-trans-Phytofluene => all-trans-zeta-Carotene. all-trans-Phytofluene + Acceptor <=> all-trans-zeta-Carotene + Reduced acceptor (R04787, EC 1.3.99.28, 1.3.99.29, 1.3.99.31). Catalysed by phytoene desaturase: J5U23_02089.
Step 11: all-trans-zeta-Carotene => all-trans-Neurosporene. all-trans-zeta-Carotene + Reduced acceptor + Oxygen <=> all-trans-Neurosporene + 2 H2O + Acceptor (R04798, EC 1.3.99.26, 1.3.99.28, 1.3.99.31). Catalysed by phytoene desaturase: J5U23_02089.
Step 12: all-trans-Neurosporene => Lycopene. all-trans-Neurosporene + Reduced acceptor + Oxygen <=> Lycopene + Acceptor + 2 H2O (R04800, EC 1.3.99.26, 1.3.99.31). Catalysed by phytoene desaturase: J5U23_02089.

Zeaxanthin biosynthesis, lycopene => beta-carotene => zeaxanthin (module M01045, partly present):
Step 1: Lycopene => gamma-Carotene. Reaction R05341. No gene is listed for this step.
Step 2: gamma-Carotene => beta-Carotene. Reaction R03824. No gene is listed for this step.
Step 3: beta-Carotene => beta-Cryptoxanthin. beta-Carotene + 2 Reduced ferredoxin + H+ + Oxygen <=> beta-Cryptoxanthin + 2 Oxidized ferredoxin + H2O (R07558, EC 1.14.15.24). Catalysed by beta-carotene 3-hydroxylase: J5U23_02088.
Step 4: beta-Cryptoxanthin => Zeaxanthin. beta-Cryptoxanthin + 2 Reduced ferredoxin + H+ + Oxygen <=> Zeaxanthin + 2 Oxidized ferredoxin + H2O (R07559, EC 1.14.15.24). Catalysed by beta-carotene 3-hydroxylase: J5U23_02088.

Further reactions:
- alpha-Carotene => Zeinoxanthin. alpha-Carotene + 2 Reduced ferredoxin + H+ + Oxygen <=> Zeinoxanthin + 2 Oxidized ferredoxin + H2O (R07530, EC 1.14.15.24). Catalysed by beta-carotene 3-hydroxylase: J5U23_02088.
- Canthaxanthin => Phoenicoxanthin. Canthaxanthin + 2 Reduced ferredoxin + H+ + Oxygen <=> Phoenicoxanthin + 2 Oxidized ferredoxin + H2O (R07568, EC 1.14.15.24). Catalysed by beta-carotene 3-hydroxylase: J5U23_02088.
- Phoenicoxanthin => Astaxanthin. Phoenicoxanthin + 2 Reduced ferredoxin + H+ + Oxygen <=> Astaxanthin + 2 Oxidized ferredoxin + H2O (R07572, EC 1.14.15.24). Catalysed by beta-carotene 3-hydroxylase: J5U23_02088.
- Prephytoene diphosphate => 15-cis-Phytoene. Prephytoene diphosphate <=> all-trans-Phytoene + Diphosphate (R07270, EC 2.5.1.32). Catalysed by 15-cis-phytoene synthase: J5U23_02087.
- alpha-Cryptoxanthin => Lutein. alpha-Cryptoxanthin + 2 Reduced ferredoxin + H+ + Oxygen <=> Lutein + 2 Oxidized ferredoxin + H2O (R07851, EC 1.14.15.24). Catalysed by beta-carotene 3-hydroxylase: J5U23_02088.
- Echinenone => 3'-Hydroxyechinenone. Echinenone + 2 Reduced ferredoxin + H+ + Oxygen <=> 3'-Hydroxyechinenone + 2 Oxidized ferredoxin + H2O (R07561, EC 1.14.15.24). Catalysed by beta-carotene 3-hydroxylase: J5U23_02088.
- 3'-Hydroxyechinenone => Adonixanthin. 3'-Hydroxyechinenone + 2 Reduced ferredoxin + H+ + Oxygen <=> Adonixanthin + 2 Oxidized ferredoxin + H2O (R07569, EC 1.14.15.24). Catalysed by beta-carotene 3-hydroxylase: J5U23_02088.
- Echinenone => 3-Hydroxyechinenone. Echinenone + 2 Reduced ferredoxin + H+ + Oxygen <=> 3-Hydroxyechinenone + 2 Oxidized ferredoxin + H2O (R07562, EC 1.14.15.24). Catalysed by beta-carotene 3-hydroxylase: J5U23_02088.
- 3-Hydroxyechinenone => Adonixanthin. 3-Hydroxyechinenone + 2 Reduced ferredoxin + H+ + Oxygen <=> Adonixanthin + 2 Oxidized ferredoxin + H2O (R07570, EC 1.14.15.24). Catalysed by beta-carotene 3-hydroxylase: J5U23_02088.

Modules complete in this genome:
- Lycopene biosynthesis, geranylgeranyl-PP => lycopene (M00097)
